One subsystem of EMBL GEMs Clostridium tepidiprofundi DSM 19306, a genome-scale metabolic model of Clostridium tepidiprofundi DSM 19306: 3 reactions.
The model file names no subsystems; reactions are grouped by the subsystem or pathway that their identifiers have in BiGG, VMH, KEGG or MetaCyc, so a group may be only a fragment of its pathway.

reaction | equation | compartment | EC | gene rule | PMID
Fatty acid oxidation (tetradecanoate) | ATP + 7 Coenzyme A + 6 Flavin adenine dinucleotide oxidized + 6 H2O + 6 Nicotinamide adenine dinucleotide + Tetradecanoate (n-C14:0) => 7 Acetyl-CoA + AMP + 6 Flavin adenine dinucleotide reduced + 6 H+ + 6 Nicotinamide adenine dinucleotide - reduced + Diphosphate | cytosol | - | - | -
FAO11 | ATP + 8 Coenzyme A + 6 Flavin adenine dinucleotide oxidized + 7 H2O + Hexadecenoate (n-C16:1) + 7 Nicotinamide adenine dinucleotide => 8 Acetyl-CoA + AMP + 6 Flavin adenine dinucleotide reduced + 7 H+ + 7 Nicotinamide adenine dinucleotide - reduced + Diphosphate | cytosol | - | - | -
Fatty acid oxidation (octadecanoate) | ATP + 9 Coenzyme A + 8 Flavin adenine dinucleotide oxidized + 8 H2O + 8 Nicotinamide adenine dinucleotide + Octadecanoate (n-C18:0) => 9 Acetyl-CoA + AMP + 8 Flavin adenine dinucleotide reduced + 8 H+ + 8 Nicotinamide adenine dinucleotide - reduced + Diphosphate | cytosol | - | - | -

Subsystem: Fatty Acid Metabolism